# Cellular respiration > tricarboxylic acid cycle > succinate dehydrogenase complex > components > component SDH5

Organism: Tarenaya hassleriana
Source: MapMan bin assignment (PLAZA 5.0)

Genes assigned to this bin (2):
- THA.LOC104806948
- THA.LOC104813205

Identifier: 2.3.6.1.5
Parent bin: Cellular respiration > tricarboxylic acid cycle > succinate dehydrogenase complex > components
